RNA processing > RNA modification > mRNA methylation > adenosine N6-methylation > adenosine N6-methyltransferase complex
Carica papaya, MapMan bin assignment (PLAZA 5.0)

Identifier: 16.5.8.1.1
Parent bin: RNA processing > RNA modification > mRNA methylation > adenosine N6-methylation
Child terms with annotated genes: RNA processing > RNA modification > mRNA methylation > adenosine N6-methylation > adenosine N6-methyltransferase complex > component MTA (1); RNA processing > RNA modification > mRNA methylation > adenosine N6-methylation > adenosine N6-methyltransferase complex > component MTB (1); RNA processing > RNA modification > mRNA methylation > adenosine N6-methylation > adenosine N6-methyltransferase complex > regulatory component FIP37 (1); RNA processing > RNA modification > mRNA methylation > adenosine N6-methylation > adenosine N6-methyltransferase complex > regulatory component VIR (2)

RNA processing > RNA modification > mRNA methylation > adenosine N6-methylation > adenosine N6-methyltransferase complex > component MTA (1):
Cpa.g.sc1337.1

RNA processing > RNA modification > mRNA methylation > adenosine N6-methylation > adenosine N6-methyltransferase complex > component MTB (1):
Cpa.g.sc42.153

RNA processing > RNA modification > mRNA methylation > adenosine N6-methylation > adenosine N6-methyltransferase complex > regulatory component FIP37 (1):
- Cpa.g.sc35.80

RNA processing > RNA modification > mRNA methylation > adenosine N6-methylation > adenosine N6-methyltransferase complex > regulatory component VIR (2):
- Cpa.g.sc104.21
- Cpa.g.sc104.20
